L-serine biosynthesis in Citrifermentans bemidjiense Bem

Class: Amino-acid biosynthesis. Proteins placed by automatic annotation (unreviewed entries).

Sub-pathway: L-serine from 3-phospho-D-glycerate
Step 1 of 3: phosphoglycerate dehydrogenase (EC 1.1.1.95); 2-oxoglutarate reductase (EC 1.1.1.399). Genes: serA (Gbem_1961, B5EBV1)
  (2R)-3-phosphoglycerate + NAD(+) = 3-phosphooxypyruvate + NADH + H(+) [RHEA:12641]
  (R)-2-hydroxyglutarate + NAD(+) = 2-oxoglutarate + NADH + H(+) [RHEA:49612]
